A KEGG organism pathway
Organism: Sulfurimonas sediminis (Prokaryotes > Bacteria > Campylobacterota > Sulfurimonas)
Derived from the reference map by orthology, which does not show that the pathway is active here.

Reactions:
D-Glucose 1-phosphate => UDP-glucose. UTP + D-Glucose 1-phosphate <=> Diphosphate + UDP-glucose (R00289, EC 2.7.7.9). Catalysed by UTP--glucose-1-phosphate uridylyltransferase: FJR45_04545.
D-Glucose 1-phosphate <=> D-Glucose 6-phosphate (R08639, EC 5.4.2.2). Catalysed by phosphomannomutase / phosphoglucomutase: FJR45_03600.
D-Glucose 6-phosphate <=> D-Fructose 6-phosphate (R00771, EC 5.3.1.9). Catalysed by glucose-6-phosphate isomerase: FJR45_01165, FJR45_01200.

This pathway is Starch and sucrose metabolism - Sulfurimonas sediminis.
KEGG pathway ssei00500
Class: Metabolism > Carbohydrate metabolism
